MapMan bin: Coenzyme metabolism > iron-sulfur cluster assembly machinery > cytosolic CIA system > assembly phase > electron donor complex
Species: Marchantia polymorpha
Database: MapMan bin assignment (MapMan store resource 538)
Identifier: 7.11.3.1.1
Parent bin: Coenzyme metabolism > iron-sulfur cluster assembly machinery > cytosolic CIA system > assembly phase
Child terms with annotated genes: Coenzyme metabolism > iron-sulfur cluster assembly machinery > cytosolic CIA system > assembly phase > electron donor complex > component DRE2 (1); Coenzyme metabolism > iron-sulfur cluster assembly machinery > cytosolic CIA system > assembly phase > electron donor complex > component TAH18 (1)

Coenzyme metabolism > iron-sulfur cluster assembly machinery > cytosolic CIA system > assembly phase > electron donor complex > component DRE2 (1):
mapoly0032s0120

Coenzyme metabolism > iron-sulfur cluster assembly machinery > cytosolic CIA system > assembly phase > electron donor complex > component TAH18 (1):
- mapoly0012s0011
